Organism: Rhodocytophaga rosea. Proteins placed by automatic annotation (unreviewed entries).

Sub-pathway: D-glycero-alpha-D-manno-heptose 7-phosphate and D-glycero-beta-D-manno-heptose 7-phosphate from sedoheptulose 7-phosphate
Step 1 of 1: D-sedoheptulose-7-phosphate isomerase (EC 5.3.1.28). Genes: lpcA (GXP67_17825, A0A6C0GK05)
  2 D-sedoheptulose 7-phosphate = D-glycero-alpha-D-manno-heptose 7-phosphate + D-glycero-beta-D-manno-heptose 7-phosphate [RHEA:27489]

Pathway: D-glycero-D-manno-heptose 7-phosphate biosynthesis (carbohydrate biosynthesis) in Rhodocytophaga rosea.
